L-lysine biosynthesis via DAP pathway in Pyrinomonas methylaliphatogenes

Class: Amino-acid biosynthesis. Proteins placed by automatic annotation (unreviewed entries).

Sub-pathway: (S)-tetrahydrodipicolinate from L-aspartate
Step 1 of 4: aspartate kinase (EC 2.7.2.4). Genes: PYK22_01369 (A0A0B6WYX9), PYK22_03194 (A0A0B6X4M0)
  L-aspartate + ATP = 4-phospho-L-aspartate + ADP [RHEA:23776]
Step 2 of 4: aspartate-semialdehyde dehydrogenase (EC 1.2.1.11). Genes: asd (PYK22_01364, A0A0B6WYX7)
  L-aspartate 4-semialdehyde + phosphate + NADP(+) = 4-phospho-L-aspartate + NADPH + H(+) [RHEA:24284]
Step 3 of 4: 4-hydroxy-tetrahydrodipicolinate synthase (EC 4.3.3.7). Genes: dapA (PYK22_01366, A0A0B6WX97)
  L-aspartate 4-semialdehyde + pyruvate = (2S,4S)-4-hydroxy-2,3,4,5-tetrahydrodipicolinate + H2O + H(+) [RHEA:34171]

Sub-pathway: DL-2,6-diaminopimelate from LL-2,6-diaminopimelate
Step 1 of 1: diaminopimelate epimerase (EC 5.1.1.7). Genes: dapF (PYK22_00653, A0A0B6WTV9)
  (2S,6S)-2,6-diaminopimelate = meso-2,6-diaminopimelate [RHEA:15393]

Sub-pathway: L-lysine from DL-2,6-diaminopimelate
Step 1 of 1: diaminopimelate decarboxylase (EC 4.1.1.20). Genes: lysA (PYK22_03112, A0A0B6X0L3)
  meso-2,6-diaminopimelate + H(+) = L-lysine + CO2 [RHEA:15101]
